A KEGG organism pathway
Organism: Ralstonia insidiosa (Prokaryotes > Bacteria > Betaproteobacteria > Ralstonia)
Genes are placed on KEGG's reference pathway by orthology. The organism may not use every step.

## Reactions
  Benzaldehyde => Benzoate. Benzaldehyde + NAD+ + H2O <=> Benzoate + NADH + H+ (R01419, EC 1.2.1.28). Catalysed by benzaldehyde dehydrogenase (NAD): ACS15_0985.
  3-Hydroxybenzaldehyde => 3-Hydroxybenzoate. 3-Hydroxybenzaldehyde + NAD+ + H2O <=> 3-Hydroxybenzoate + NADH + H+ (R07667, EC 1.2.1.28). Catalysed by benzaldehyde dehydrogenase (NAD): ACS15_0985.
  4-Hydroxybenzaldehyde => 4-Hydroxybenzoate. 4-Hydroxybenzaldehyde + NAD+ + H2O <=> 4-Hydroxybenzoate + NADH + H+ (R01293, EC 1.2.1.28). Catalysed by benzaldehyde dehydrogenase (NAD): ACS15_0985.
  4-Methylcatechol => 3-Methyl-cis,cis-hexadienedioate. 4-Methylcatechol + Oxygen <=> 3-Methyl-cis,cis-hexadienedioate (R05299, EC 1.13.11.1). Catalysed by catechol 1,2-dioxygenase: catA (ACS15_1758).
  3-Methyl-cis,cis-hexadienedioate => 4-Methylmuconolactone. 4-Methylmuconolactone <=> 3-Methyl-cis,cis-hexadienedioate (R05300, EC 5.5.1.1). Catalysed by muconate cycloisomerase: ACS15_1760.
  3-Methyl-cis,cis-hexadienedioate <=> 3-Methylmuconolactone (R09229, EC 5.5.1.1). Catalysed by muconate cycloisomerase: ACS15_1760.
  3-Chloro-2-methyldienelactone => 3-Chloro-2-methylmaleylacetate. 3-Chloro-2-methyldienelactone + H2O <=> 3-Chloro-2-methylmaleylacetate (R09220, EC 3.1.1.45). Catalysed by carboxymethylenebutenolidase: ACS15_0942.
  2-Chloro-5-methyl-cis-dienelactone => 2-Chloro-5-methylmaleylacetate. 2-Chloro-5-methyl-cis-dienelactone + H2O <=> 2-Chloro-5-methylmaleylacetate (R09222, EC 3.1.1.45). Catalysed by carboxymethylenebutenolidase: ACS15_0942.

This pathway is Toluene degradation - Ralstonia insidiosa.
KEGG pathway rin00623
Class: Metabolism > Xenobiotics biodegradation and metabolism
